# Purine metabolism - Mycolicibacterium gadium
KEGG pathway mgad00230
Organism: Mycolicibacterium gadium (Prokaryotes > Bacteria > Actinomycetota > Mycolicibacterium)
The steps and any description are KEGG's general ones. This genome's genes are matched to them by orthology.
Class: Metabolism > Nucleotide metabolism

De novo purine biosynthesis, PRPP + glutamine => IMP (module M00048, complete in this genome):
(1) 5-Phospho-alpha-D-ribose 1-diphosphate + L-Glutamine => 5-Phosphoribosylamine. 5-Phosphoribosylamine + Diphosphate + L-Glutamate <=> L-Glutamine + 5-Phospho-alpha-D-ribose 1-diphosphate + H2O (R01072, EC 2.4.2.14). Catalysed by amidophosphoribosyltransferase: purF (MGAD_35740).
(2) 5-Phosphoribosylamine => 5'-Phosphoribosylglycinamide. ATP + 5-Phosphoribosylamine + Glycine <=> ADP + Orthophosphate + 5'-Phosphoribosylglycinamide (R04144, EC 6.3.4.13). Catalysed by phosphoribosylamine---glycine ligase: purD (MGAD_36120).
(3) 5'-Phosphoribosylglycinamide => 5'-Phosphoribosyl-N-formylglycinamide. 10-Formyltetrahydrofolate + 5'-Phosphoribosylglycinamide <=> Tetrahydrofolate + 5'-Phosphoribosyl-N-formylglycinamide (R04325, EC 2.1.2.2). Catalysed by phosphoribosylglycinamide formyltransferase 1: purN (MGAD_32860). Alternatively: Formate + ATP + 5'-Phosphoribosylglycinamide <=> ADP + Orthophosphate + 5'-Phosphoribosyl-N-formylglycinamide (R06974, EC 6.3.1.21). Catalysed by phosphoribosylglycinamide formyltransferase 2: purT (MGAD_47870).
(4) 5'-Phosphoribosyl-N-formylglycinamide => 2-(Formamido)-N1-(5'-phosphoribosyl)acetamidine. ATP + 5'-Phosphoribosyl-N-formylglycinamide + L-Glutamine + H2O <=> ADP + Orthophosphate + 2-(Formamido)-N1-(5'-phosphoribosyl)acetamidine + L-Glutamate (R04463, EC 6.3.5.3). Catalysed by phosphoribosylformylglycinamidine synthase subunit PurS: purS (MGAD_35920); phosphoribosylformylglycinamidine synthase subunit PurQ / glutaminase: purQ (MGAD_35910); phosphoribosylformylglycinamidine synthase subunit PurL: purL (MGAD_35820).
(5) 2-(Formamido)-N1-(5'-phosphoribosyl)acetamidine => Aminoimidazole ribotide. ATP + 2-(Formamido)-N1-(5'-phosphoribosyl)acetamidine <=> ADP + Orthophosphate + Aminoimidazole ribotide (R04208, EC 6.3.3.1). Catalysed by phosphoribosylformylglycinamidine cyclo-ligase: purM (MGAD_35710).
(6) Aminoimidazole ribotide => 5-Carboxyamino-1-(5-phospho-D-ribosyl)imidazole. ATP + Aminoimidazole ribotide + HCO3- <=> ADP + Orthophosphate + 5-Carboxyamino-1-(5-phospho-D-ribosyl)imidazole (R07404, EC 6.3.4.18). Catalysed by 5-(carboxyamino)imidazole ribonucleotide synthase: purK (MGAD_25360).
(7) 5-Carboxyamino-1-(5-phospho-D-ribosyl)imidazole <=> 1-(5-Phospho-D-ribosyl)-5-amino-4-imidazolecarboxylate (R07405, EC 5.4.99.18). Catalysed by 5-(carboxyamino)imidazole ribonucleotide mutase: purE (MGAD_25350).
(8) 1-(5-Phospho-D-ribosyl)-5-amino-4-imidazolecarboxylate <=> 1-(5'-Phosphoribosyl)-5-amino-4-(N-succinocarboxamide)-imidazole. ATP + 1-(5-Phospho-D-ribosyl)-5-amino-4-imidazolecarboxylate + L-Aspartate <=> ADP + Orthophosphate + 1-(5'-Phosphoribosyl)-5-amino-4-(N-succinocarboxamide)-imidazole (R04591, EC 6.3.2.6). Catalysed by phosphoribosylaminoimidazole-succinocarboxamide synthase: purC (MGAD_36010).
(9) 1-(5'-Phosphoribosyl)-5-amino-4-(N-succinocarboxamide)-imidazole <=> 1-(5'-Phosphoribosyl)-5-amino-4-imidazolecarboxamide. 1-(5'-Phosphoribosyl)-5-amino-4-(N-succinocarboxamide)-imidazole <=> Fumarate + 1-(5'-Phosphoribosyl)-5-amino-4-imidazolecarboxamide (R04559, EC 4.3.2.2). Catalysed by adenylosuccinate lyase: purB (MGAD_36060).
(10) 1-(5'-Phosphoribosyl)-5-amino-4-imidazolecarboxamide => 1-(5'-Phosphoribosyl)-5-formamido-4-imidazolecarboxamide. 10-Formyltetrahydrofolate + 1-(5'-Phosphoribosyl)-5-amino-4-imidazolecarboxamide <=> Tetrahydrofolate + 1-(5'-Phosphoribosyl)-5-formamido-4-imidazolecarboxamide (R04560, EC 2.1.2.3). Catalysed by phosphoribosylaminoimidazolecarboxamide formyltransferase / IMP cyclohydrolase: purH (MGAD_32850).
(11) 1-(5'-Phosphoribosyl)-5-formamido-4-imidazolecarboxamide <=> IMP. IMP + H2O <=> 1-(5'-Phosphoribosyl)-5-formamido-4-imidazolecarboxamide (R01127, EC 3.5.4.10). Catalysed by phosphoribosylaminoimidazolecarboxamide formyltransferase / IMP cyclohydrolase: purH.

Guanine ribonucleotide biosynthesis, IMP => GDP,GTP (module M00050, complete in this genome):
(1) IMP => Xanthosine 5'-phosphate. IMP + NAD+ + H2O <=> Xanthosine 5'-phosphate + NADH + H+ (R01130, EC 1.1.1.205). Catalysed by IMP dehydrogenase: MGAD_26570, guaB (MGAD_26580).
(2) Xanthosine 5'-phosphate => GMP. ATP + Xanthosine 5'-phosphate + Ammonia <=> AMP + Diphosphate + GMP (R01230, EC 6.3.5.2). Catalysed by GMP synthase (glutamine-hydrolysing): MGAD_09140, guaA (MGAD_26520). Alternatively: ATP + Xanthosine 5'-phosphate + L-Glutamine + H2O <=> AMP + Diphosphate + GMP + L-Glutamate (R01231, EC 6.3.5.2). Catalysed by GMP synthase (glutamine-hydrolysing): MGAD_09140, guaA.
(3) GMP <=> GDP. ATP + GMP <=> ADP + GDP (R00332, EC 2.7.4.8). Catalysed by guanylate kinase: gmk (MGAD_12540).
(4) GDP <=> GTP. ATP + GDP <=> ADP + GTP (R00330, EC 2.7.4.6). Catalysed by nucleoside-diphosphate kinase: ndk (MGAD_00610).

Adenine ribonucleotide biosynthesis, IMP => ADP,ATP (module M00049, complete in this genome):
(1) IMP => N6-(1,2-Dicarboxyethyl)-AMP. GTP + IMP + L-Aspartate <=> GDP + Orthophosphate + N6-(1,2-Dicarboxyethyl)-AMP (R01135, EC 6.3.4.4). Catalysed by adenylosuccinate synthase: purA (MGAD_47790).
(2) N6-(1,2-Dicarboxyethyl)-AMP => AMP. N6-(1,2-Dicarboxyethyl)-AMP <=> Fumarate + AMP (R01083, EC 4.3.2.2). Catalysed by adenylosuccinate lyase: purB.
(3) AMP <=> ADP. ATP + AMP <=> 2 ADP (R00127, EC 2.7.4.3). Catalysed by adenylate kinase: adk (MGAD_27550).
(4) ADP <=> ATP. ATP + NDP <=> ADP + Nucleoside triphosphate (R00331, EC 2.7.4.6). Catalysed by nucleoside-diphosphate kinase: ndk.

Deoxyribonucleotide biosynthesis, ADP/GDP/CDP/UDP => dATP/dGTP/dCTP/dUTP (module M00053, complete in this genome):
(1) ADP => dADP. dADP + Thioredoxin disulfide + H2O <=> Thioredoxin + ADP (R02017, EC 1.17.4.1). Catalysed by ribonucleoside-diphosphate reductase alpha chain: nrdE (MGAD_19030); ribonucleoside-diphosphate reductase beta chain: nrdF2 (MGAD_18910), MGAD_21570.
(2) dADP <=> dATP. ATP + dADP <=> ADP + dATP (R01137, EC 2.7.4.6). Catalysed by nucleoside-diphosphate kinase: ndk.
(3) New starting compound: GDP => dGDP. dGDP + Thioredoxin disulfide + H2O <=> GDP + Thioredoxin (R02019, EC 1.17.4.1). Catalysed by ribonucleoside-diphosphate reductase alpha chain: nrdE; ribonucleoside-diphosphate reductase beta chain: nrdF2, MGAD_21570.
(4) dGDP <=> dGTP. ATP + dGDP <=> ADP + dGTP (R01857, EC 2.7.4.6). Catalysed by nucleoside-diphosphate kinase: ndk.
(5) New starting compound: CDP => dCDP. dCDP + Thioredoxin disulfide + H2O <=> Thioredoxin + CDP (R02024, EC 1.17.4.1). Catalysed by ribonucleoside-diphosphate reductase alpha chain: nrdE; ribonucleoside-diphosphate reductase beta chain: nrdF2, MGAD_21570.
(6) dCDP => dCTP. ATP + dCDP <=> ADP + dCTP (R02326, EC 2.7.4.6). Catalysed by nucleoside-diphosphate kinase: ndk.
(7) New starting compound: UDP => dUDP. dUDP + Thioredoxin disulfide + H2O <=> Thioredoxin + UDP (R02018, EC 1.17.4.1). Catalysed by ribonucleoside-diphosphate reductase alpha chain: nrdE; ribonucleoside-diphosphate reductase beta chain: nrdF2, MGAD_21570.
(8) dUDP => dUTP. ATP + dUDP <=> ADP + dUTP (R02331, EC 2.7.4.6). Catalysed by nucleoside-diphosphate kinase: ndk.

Adenine ribonucleotide degradation, AMP => Urate (module M00958, partly present):
(1) AMP => IMP. Reaction R00181. No gene is listed for this step.
(2) IMP => Inosine. IMP + H2O <=> Inosine + Orthophosphate (R01126, EC 3.1.3.5). Catalysed by 5'-nucleotidase: MGAD_17360.
(3) From the substrate of step 1: AMP => Adenosine. AMP + H2O <=> Adenosine + Orthophosphate (R00183, EC 3.1.3.5). Catalysed by 5'-nucleotidase: MGAD_17360.
(4) Adenosine => Inosine. Adenosine + H2O <=> Inosine + Ammonia (R01560, EC 3.5.4.4). Catalysed by adenosine deaminase: add (MGAD_25920); purine-nucleoside/S-methyl-5'-thioadenosine phosphorylase / adenosine deaminase: MGAD_04780.
(5) Inosine <=> Hypoxanthine. Inosine + Orthophosphate <=> Hypoxanthine + alpha-D-Ribose 1-phosphate (R01863, EC 2.4.2.1). Catalysed by purine-nucleoside phosphorylase: punA (MGAD_25820); purine-nucleoside/S-methyl-5'-thioadenosine phosphorylase / adenosine deaminase: MGAD_04780.
(6) Hypoxanthine => Xanthine. Reaction R01768 or R01769. No gene is listed for this step.
(7) Xanthine => Urate. Reaction R02103 or R02107. No gene is listed for this step.

Guanine ribonucleotide degradation, GMP => Urate (module M00959, partly present):
(1) GMP => Guanosine. GMP + H2O <=> Guanosine + Orthophosphate (R01227, EC 3.1.3.5). Catalysed by 5'-nucleotidase: MGAD_17360.
(2) Guanosine <=> Guanine. Guanosine + Orthophosphate <=> Guanine + alpha-D-Ribose 1-phosphate (R02147, EC 2.4.2.1). Catalysed by purine-nucleoside phosphorylase: punA; purine-nucleoside/S-methyl-5'-thioadenosine phosphorylase / adenosine deaminase: MGAD_04780.
(3) Guanine => Xanthine. Guanine + H2O <=> Xanthine + Ammonia (R01676, EC 3.5.4.3). Catalysed by guanine deaminase: MGAD_30240.
(4) Xanthine => Urate. Reaction R02103 or R02107. No gene is listed for this step.

Further reactions:
- 5-Hydroxy-2-oxo-4-ureido-2,5-dihydro-1H-imidazole-5-carboxylate => (S)-Allantoin. 5-Hydroxy-2-oxo-4-ureido-2,5-dihydro-1H-imidazole-5-carboxylate <=> (S)-Allantoin + CO2 (R06604, EC 4.1.1.97). Catalysed by 2-oxo-4-hydroxy-4-carboxy-5-ureidoimidazoline decarboxylase: MGAD_38320.
- (S)-Allantoin <=> Allantoate. (S)-Allantoin + H2O <=> Allantoate (R02425, EC 3.5.2.5). Catalysed by allantoinase: MGAD_35100.
- Allantoate <=> Urea. Allantoate + H2O <=> (S)-Ureidoglycolate + Urea (R02422, EC 3.5.3.4). Catalysed by allantoicase: alc (MGAD_35090).
- D-Ribose 5-phosphate => 5-Phospho-alpha-D-ribose 1-diphosphate. ATP + D-Ribose 5-phosphate <=> AMP + 5-Phospho-alpha-D-ribose 1-diphosphate (R01049, EC 2.7.6.1). Catalysed by ribose-phosphate pyrophosphokinase: prs (MGAD_31070).
- 1-(5'-Phosphoribosyl)-5-amino-4-imidazolecarboxamide <=> 5-Amino-4-imidazolecarboxyamide. 1-(5'-Phosphoribosyl)-5-amino-4-imidazolecarboxamide + Diphosphate <=> 5-Amino-4-imidazolecarboxyamide + 5-Phospho-alpha-D-ribose 1-diphosphate (R04378, EC 2.4.2.7). Catalysed by adenine phosphoribosyltransferase: apt (MGAD_13600).
- Hypoxanthine => IMP. IMP + Diphosphate <=> Hypoxanthine + 5-Phospho-alpha-D-ribose 1-diphosphate (R01132, EC 2.4.2.8). Catalysed by hypoxanthine phosphoribosyltransferase: hpt (MGAD_38270).
- Adenine <=> Deoxyadenosine. Deoxyadenosine + Orthophosphate <=> Adenine + 2-Deoxy-D-ribose 1-phosphate (R02557, EC 2.4.2.1). Catalysed by purine-nucleoside phosphorylase: punA.
- dAMP <=> dADP. ATP + dAMP <=> ADP + dADP (R01547, EC 2.7.4.3). Catalysed by adenylate kinase: adk.
- dAMP <=> Deoxyadenosine. dAMP + H2O <=> Deoxyadenosine + Orthophosphate (R02088, EC 3.1.3.5). Catalysed by 5'-nucleotidase: MGAD_17360.
- Deoxyadenosine => Deoxyinosine. Deoxyadenosine + H2O <=> Deoxyinosine + Ammonia (R02556, EC 3.5.4.4). Catalysed by adenosine deaminase: add.
- Deoxyinosine <=> Hypoxanthine. Deoxyinosine + Orthophosphate <=> Hypoxanthine + 2-Deoxy-D-ribose 1-phosphate (R02748, EC 2.4.2.1). Catalysed by purine-nucleoside phosphorylase: punA.
- AMP <=> Adenine. AMP + Diphosphate <=> Adenine + 5-Phospho-alpha-D-ribose 1-diphosphate (R00190, EC 2.4.2.7). Catalysed by adenine phosphoribosyltransferase: apt.
- Inosine => Hypoxanthine. Inosine + H2O <=> Hypoxanthine + D-Ribose (R01770, EC 3.2.2.1). Catalysed by purine nucleosidase: MGAD_26440.
- Adenosine <=> AMP. ATP + Adenosine <=> ADP + AMP (R00185, EC 2.7.1.20). Catalysed by adenosine kinase: MGAD_04320.
- Adenosine => Adenine. Adenosine + H2O <=> Adenine + D-Ribose (R01245, EC 3.2.2.1). Catalysed by purine nucleosidase: MGAD_26440.
- Adenosine <=> Adenine. Adenosine + Orthophosphate <=> Adenine + alpha-D-Ribose 1-phosphate (R01561, EC 2.4.2.1). Catalysed by purine-nucleoside phosphorylase: punA; purine-nucleoside/S-methyl-5'-thioadenosine phosphorylase / adenosine deaminase: MGAD_04780.
- Xanthine => Xanthosine 5'-phosphate. Xanthosine 5'-phosphate + Diphosphate <=> Xanthine + 5-Phospho-alpha-D-ribose 1-diphosphate (R02142, EC 2.4.2.8). Catalysed by hypoxanthine phosphoribosyltransferase: hpt.
- Xanthosine 5'-phosphate => Xanthosine. Xanthosine 5'-phosphate + H2O <=> Xanthosine + Orthophosphate (R02719, EC 3.1.3.5). Catalysed by 5'-nucleotidase: MGAD_17360.
- Xanthosine => Xanthine. Xanthosine + H2O <=> Xanthine + D-Ribose (R02143, EC 3.2.2.1). Catalysed by purine nucleosidase: MGAD_26440.
- Xanthosine <=> Xanthine. Xanthosine + Orthophosphate <=> Xanthine + alpha-D-Ribose 1-phosphate (R02297, EC 2.4.2.1). Catalysed by purine-nucleoside phosphorylase: punA.
- (S)-Allantoin <=> (R)(-)-Allantoin (R03925, EC 5.1.99.3). Catalysed by allantoin racemase: MGAD_35110.
- Urea => HCO3- + Ammonia. Urea + 2 H2O <=> HCO3- + 2 Ammonia (R13420, EC 3.5.1.5). Catalysed by urease subunit alpha: ureC (MGAD_07750); urease subunit beta: ureB (MGAD_07740); urease subunit gamma: ureA (MGAD_07730).
- Carbamoyl phosphate => HCO3- + Ammonia. ATP + Ammonia + HCO3- <=> ADP + Carbamoyl phosphate + H2O (R00150, EC 2.7.2.2). Catalysed by carbamate kinase: arcC (MGAD_22410).
- ADP => P1,P4-Bis(5'-adenosyl)tetraphosphate. ADP + ATP <=> Orthophosphate + P1,P4-Bis(5'-adenosyl)tetraphosphate (R00126, EC 2.7.7.53). Catalysed by ATP adenylyltransferase: MGAD_13950.
- ATP => AMP. ATP + H2O <=> AMP + Diphosphate (R00087, EC 3.6.1.9). Catalysed by nucleoside triphosphate diphosphatase: mazG (MGAD_31010).
- ATP => 3',5'-Cyclic AMP. ATP <=> 3',5'-Cyclic AMP + Diphosphate (R00089, EC 4.6.1.1). Catalysed by adenylate cyclase: MGAD_04220, cya (MGAD_05150), MGAD_18720, MGAD_26700, MGAD_33740, MGAD_38450, MGAD_50760, MGAD_54550, MGAD_55550, MGAD_55990.
- GMP => IMP. IMP + Ammonia + NADP+ <=> GMP + NADPH + H+ (R01134, EC 1.7.1.7). Catalysed by GMP reductase: MGAD_07660.
- Guanosine => Guanine. Guanosine + H2O <=> Guanine + D-Ribose (R01677, EC 3.2.2.1). Catalysed by purine nucleosidase: MGAD_26440.
- Guanine => GMP. GMP + Diphosphate <=> Guanine + 5-Phospho-alpha-D-ribose 1-diphosphate (R01229, EC 2.4.2.8). Catalysed by hypoxanthine phosphoribosyltransferase: hpt.
- dGTP => dGMP. dGTP + H2O <=> dGMP + Diphosphate (R01855, EC 3.6.1.-). Catalysed by XTP/dITP diphosphohydrolase: rdgB (MGAD_55820); XTP/dITP diphosphohydrolase: rdgB (MGAD_55820), mazG.
- dGMP <=> Deoxyguanosine. dGMP + H2O <=> Deoxyguanosine + Orthophosphate (R01968, EC 3.1.3.5). Catalysed by 5'-nucleotidase: MGAD_17360.
- dGMP <=> dGDP. ATP + dGMP <=> ADP + dGDP (R02090, EC 2.7.4.8). Catalysed by guanylate kinase: gmk.
- N6-Succino-2-amino-2'-deoxyadenylate => dZMP. N6-Succino-2-amino-2'-deoxyadenylate <=> dZMP + Fumarate (R12851, EC 4.3.2.2). Catalysed by adenylosuccinate lyase: purB.
- dZMP => dZDP. dZMP + ATP <=> dZDP + ADP (R12852, EC 2.7.4.8). Catalysed by guanylate kinase: gmk.
- dZDP => dZTP. dZDP + ATP <=> dZTP + ADP (R12853, EC 2.7.4.6). Catalysed by nucleoside-diphosphate kinase: ndk.
- Deoxyguanosine <=> Guanine. Deoxyguanosine + Orthophosphate <=> Guanine + 2-Deoxy-D-ribose 1-phosphate (R01969, EC 2.4.2.1). Catalysed by purine-nucleoside phosphorylase: punA.
- dGTP => Deoxyguanosine. dGTP + H2O <=> Deoxyguanosine + Triphosphate (R01856, EC 3.1.5.1). Catalysed by dGTPase: dgt (MGAD_01850).
- GTP => GMP. GTP + H2O <=> GMP + Diphosphate (R00426, EC 3.6.1.9). Catalysed by nucleoside triphosphate diphosphatase: mazG.
- GTP => Guanosine 3'-diphosphate 5'-triphosphate. ATP + GTP <=> AMP + Guanosine 3'-diphosphate 5'-triphosphate (R00429, EC 2.7.6.5). Catalysed by GTP diphosphokinase / guanosine-3',5'-bis(diphosphate) 3'-diphosphatase: relA (MGAD_13590); GTP pyrophosphokinase: MGAD_52130.
- Guanosine 3'-diphosphate 5'-triphosphate <=> Guanosine 3',5'-bis(diphosphate). Guanosine 3'-diphosphate 5'-triphosphate + H2O <=> Guanosine 3',5'-bis(diphosphate) + Orthophosphate (R03409, EC 3.6.1.11, 3.6.1.40). Catalysed by exopolyphosphatase / guanosine-5'-triphosphate,3'-diphosphate pyrophosphatase: MGAD_30960, MGAD_49220.
- Guanosine 3',5'-bis(diphosphate) <=> GDP. Guanosine 3',5'-bis(diphosphate) + H2O <=> GDP + Diphosphate (R00336, EC 3.1.7.2). Catalysed by GTP diphosphokinase / guanosine-3',5'-bis(diphosphate) 3'-diphosphatase: relA.
- GTP => 3',5'-Cyclic GMP. GTP <=> 3',5'-Cyclic GMP + Diphosphate (R00434, EC 4.6.1.1). Catalysed by adenylate cyclase: MGAD_04220, cya, MGAD_18720, MGAD_26700, MGAD_33740, MGAD_38450, MGAD_50760, MGAD_54550, MGAD_55550, MGAD_55990.
- IDP <=> ITP. ATP + IDP <=> ADP + ITP (R00722, EC 2.7.4.6). Catalysed by nucleoside-diphosphate kinase: ndk.
- ITP => IMP. ITP + H2O <=> IMP + Diphosphate (R00720, EC 3.6.1.66). Catalysed by XTP/dITP diphosphohydrolase: rdgB; XTP/dITP diphosphohydrolase: rdgB, mazG.
- alpha-D-Ribose 1-phosphate <=> D-Ribose 5-phosphate (R01057, EC 5.4.2.2). Catalysed by phosphoglucomutase: pgm (MGAD_20280).
- XTP => Xanthosine 5'-phosphate. XTP + H2O <=> Xanthosine 5'-phosphate + Diphosphate (R02720, EC 3.6.1.66). Catalysed by XTP/dITP diphosphohydrolase: rdgB.
- dIDP <=> dITP. ATP + dIDP <=> ADP + dITP (R03530, EC 2.7.4.6). Catalysed by nucleoside-diphosphate kinase: ndk.
- dITP => 2'-Deoxyinosine 5'-phosphate. dITP + H2O <=> 2'-Deoxyinosine 5'-phosphate + Diphosphate (R03531, EC 3.6.1.66). Catalysed by XTP/dITP diphosphohydrolase: rdgB.
- Sulfate => Adenylyl sulfate. ATP + Sulfate <=> Diphosphate + Adenylyl sulfate (R00529, EC 2.7.7.4). Catalysed by bifunctional enzyme CysN/CysC: cysNC (MGAD_54980); sulfate adenylyltransferase subunit 2: cysD (MGAD_54970).
- Adenylyl sulfate => 3'-Phosphoadenylyl sulfate. ATP + Adenylyl sulfate <=> ADP + 3'-Phosphoadenylyl sulfate (R00509, EC 2.7.1.25). Catalysed by bifunctional enzyme CysN/CysC: cysNC.
- Adenylyl sulfate => P1,P4-Bis(5'-adenosyl)tetraphosphate. Adenylyl sulfate + ATP <=> Sulfate + P1,P4-Bis(5'-adenosyl)tetraphosphate (R01618, EC 2.7.7.53). Catalysed by ATP adenylyltransferase: MGAD_13950.

Compounds on the reference map, across all species:
ATP; ADP; CO2; Ammonia; AMP; GDP; Glycine; DNA; GTP; RNA; Glyoxylate; 3'-Phosphoadenylyl sulfate; Adenosine 3',5'-bisphosphate; Sulfate; L-Glutamine; ITP; Urea; IDP; D-Ribose 5-phosphate; 5-Phospho-alpha-D-ribose 1-diphosphate; IMP; dATP; GMP; Adenine; Carbamoyl phosphate; dADP; Oxalate; Adenosine; Adenylyl sulfate; Guanine; Hypoxanthine; dGTP; HCO3-; Inosine; ADP-ribose; Deoxyguanosine; dAMP; dGDP; dGMP; Urate; Xanthine; Guanosine; Allantoate; Deoxyadenosine; 3',5'-Cyclic AMP; (S)-Ureidoglycolate; alpha-D-Ribose 1-phosphate; Xanthosine 5'-phosphate; XTP; Oxalureate; 3',5'-Cyclic GMP; Guanosine 3',5'-bis(diphosphate); P1,P4-Bis(5'-adenosyl)tetraphosphate; P1,P4-Bis(5'-guanosyl) tetraphosphate; dIDP; dITP; 3'-AMP; Oxamate; Xanthosine; (S)-Ureidoglycine; (R)(-)-Allantoin; (S)-Allantoin; 2',3'-Cyclic AMP; N-Formiminoglycine; 5-Phosphoribosylamine; Aminoimidazole ribotide; Adenosine tetraphosphate; Inosine 5'-tetraphosphate; N6-(1,2-Dicarboxyethyl)-AMP; 5'-Phosphoribosylglycinamide; 5-Amino-4-imidazolecarboxyamide; 5'-Phosphoribosyl-N-formylglycinamide; P1,P4-Bis(5'-xanthosyl) tetraphosphate; Guanosine 3'-diphosphate 5'-triphosphate; 2-(Formamido)-N1-(5'-phosphoribosyl)acetamidine; 1-(5'-Phosphoribosyl)-5-amino-4-imidazolecarboxamide; 1-(5'-Phosphoribosyl)-5-formamido-4-imidazolecarboxamide; 1-(5-Phospho-D-ribosyl)-5-amino-4-imidazolecarboxylate; 1-(5'-Phosphoribosyl)-5-amino-4-(N-succinocarboxamide)-imidazole; 5-Aminoimidazole; Deoxyinosine; Urate-3-ribonucleoside; 5-Ureido-4-imidazole carboxylate; 5-Amino-4-imidazole carboxylate; Acetyl adenylate; Guanosine 3'-phosphate; 2',3'-Cyclic GMP; Imidazolone; 2'-Deoxyinosine 5'-phosphate; P1,P3-Bis(5'-adenosyl) triphosphate; 5'-Benzoylphosphoadenosine; 5'-Butyrylphosphoinosine; 5-Hydroxyisourate; 5-Hydroxy-2-oxo-4-ureido-2,5-dihydro-1H-imidazole-5-carboxylate; 5-Carboxyamino-1-(5-phospho-D-ribosyl)imidazole; N6-Succino-2-amino-2'-deoxyadenylate; dZMP; dZDP; dZTP; 8-Hydroxyadenine; 2,8-Dihydroxyadenine

Modules complete in this genome:
- De novo purine biosynthesis, PRPP + glutamine => IMP (M00048)
- Adenine ribonucleotide biosynthesis, IMP => ADP,ATP (M00049)
- Guanine ribonucleotide biosynthesis, IMP => GDP,GTP (M00050)
- Deoxyribonucleotide biosynthesis, ADP/GDP/CDP/UDP => dATP/dGTP/dCTP/dUTP (M00053)
- PRPP biosynthesis, ribose-5P => PRPP (M00005)

Related pathways:
- Pentose phosphate pathway; Arginine biosynthesis; Alanine, aspartate and glutamate metabolism; Glycine, serine and threonine metabolism; Histidine metabolism; Glyoxylate and dicarboxylate metabolism; Thiamine metabolism; Riboflavin metabolism; Folate biosynthesis
